Organism: Shimia isoporae. Proteins placed by automatic annotation (unreviewed entries).

Other members. Genes: acpP (BXY66_1224, A0A4R1NN13)

Pathway: KDO(2)-lipid A biosynthesis (glycolipid biosynthesis) in Shimia isoporae.
